Organism: Phormidium nigroviride PCC 7112. Proteins placed by automatic annotation (unreviewed entries).

Member: glucose-1-phosphate adenylyltransferase (EC 2.7.7.27). Genes: glgC (Osc7112_2498, K9VHC5)
  alpha-D-glucose 1-phosphate + ATP + H(+) = ADP-alpha-D-glucose + diphosphate [RHEA:12120]
Member: starch synthase (EC 2.4.1.21). Genes: glgA (Osc7112_0915, K9VE19), glgA (Osc7112_2756, K9VGU9)
  [(1->4)-alpha-D-glucosyl](n) + ADP-alpha-D-glucose = [(1->4)-alpha-D-glucosyl](n+1) + ADP + H(+) [RHEA:18189]
Other members. Genes: glgB (Osc7112_4138, K9VMK8)

Pathway: glycogen biosynthesis (glycan biosynthesis) in Phormidium nigroviride PCC 7112.
